Biosynthesis of various plant secondary metabolites - Candidatus Nitronauta litoralis
KEGG pathway nli00999
Organism: Candidatus Nitronauta litoralis (Prokaryotes > Bacteria > Nitrospinota > Nitronauta)
Derived from the reference map by orthology, which does not show that the pathway is active here.
Only part of this genome's gene assignments is listed here.
Class: Metabolism > Biosynthesis of other secondary metabolites

## Reactions
- L-Methionine => S-Adenosyl-L-methionine. Orthophosphate + Diphosphate + S-Adenosyl-L-methionine <=> ATP + L-Methionine + H2O (R00177, EC 2.5.1.6). Catalysed by S-adenosylmethionine synthetase: G3M70_17435.
- 3-Dehydroshikimate => 3,5-Dehydroshikimate. 3-Dehydroshikimate + NADP+ <=> 3,5-Dehydroshikimate + NADPH + H+ (R12885, EC 1.1.1.25). Catalysed by 3-dehydroquinate dehydratase / shikimate dehydrogenase: aroE (G3M70_11385).
